Pathway: Flagellar assembly - Lacrimispora xylanolytica
KEGG pathway lxa02040
Organism: Lacrimispora xylanolytica (Prokaryotes > Bacteria > Clostridia > Lacrimispora)
Derived from the reference map by orthology, which does not show that the pathway is active here.
Class: Cellular Processes > Cell motility

## Genes
fliG (OW255_04065): flagellar motor switch protein FliG [K02410]
fliI (OW255_04075): flagellar protein export ATPase FliI [K02412; EC 7.4.2.8]
OW255_04120: FliM/FliN family flagellar motor switch protein [K02416]
fliP (OW255_04145): flagellar type III secretion system pore protein FliP [K02419]
OW255_04150: flagellar biosynthetic protein FliQ [K02420]
fliR (OW255_04155): flagellar biosynthetic protein FliR [K02421]
flhA (OW255_04165): flagellar biosynthesis protein FlhA [K02400]
flhB (OW255_04160): flagellar biosynthesis protein FlhB [K02401]
flgB (OW255_04050): flagellar basal body rod protein FlgB [K02387]
flgC (OW255_04130): flagellar basal body rod protein FlgC [K02388]
OW255_00750: flagellin [K02406]
motA (OW255_07355): flagellar motor stator protein MotA [K02556]
OW255_06170: transporter substrate-binding domain-containing protein [K02424]
rpoD (OW255_08585): RNA polymerase sigma factor RpoD [K03086]
rpoD (OW255_09990): RNA polymerase sigma factor RpoD [K03086]
OW255_13505: sigma-70 family RNA polymerase sigma factor [K03086]
OW255_04170: FliA/WhiG family RNA polymerase sigma factor [K02405]
